A KEGG organism pathway
Organism: Nereida sp. NH-UV-3 (Prokaryotes > Bacteria > Alphaproteobacteria > Nereida)
Derived from the reference map by orthology, which does not show that the pathway is active here.
Only part of this genome's gene assignments is listed here.

Reactions:
- Sulfate <=> Adenylyl sulfate. ATP + Sulfate <=> Diphosphate + Adenylyl sulfate (R00529, EC 2.7.7.4). Catalysed by sulfate adenylyltransferase: sat_cysC (NeNHUV3_21400).
- O-Acetyl-L-serine + Hydrogen sulfide => L-Cysteine. O-Acetyl-L-serine + Hydrogen sulfide <=> L-Cysteine + Acetate (R00897, EC 2.5.1.47). Catalysed by cysteine synthase: cbs (NeNHUV3_05260).

Other genes on the map:
- tauB (NeNHUV3_11830): taurine transport system ATP-binding protein [K10831; EC 7.6.2.7]

This pathway is Sulfur metabolism - Nereida sp. NH-UV-3.
KEGG pathway ner00920
Class: Metabolism > Energy metabolism
